Chromatin organisation > DNA methylation > RNA-independent DNA methylation > ASI1-AIPP1-EDM2 chromatin silencing regulator complex > component EDM2
Lolium perenne, MapMan bin assignment (PLAZA 5.0)

Identifier: 12.5.2.5.3
Parent bin: Chromatin organisation > DNA methylation > RNA-independent DNA methylation > ASI1-AIPP1-EDM2 chromatin silencing regulator complex

Genes assigned to this bin (2):
- V3.Lp_chr5_0G10736
- V3.Lp_chr7_0.1G3568
